MapMan bin: Co-factor and vitamine metabolism > biotin
Species: Chlamydomonas reinhardtii
Database: MapMan bin assignment (MapMan 3, JGI v5.5)
Identifier: 18.6
Parent bin: Co-factor and vitamine metabolism
Child terms with annotated genes: Co-factor and vitamine metabolism > biotin > biotin synthase (1); Co-factor and vitamine metabolism > biotin > Diaminopelargonic acid aminotransferase  and dethiobiotin synthetase;secondary metabolism (1)

Genes assigned to this bin (1):
- CHLRE_13g584750v5 (uncharacterized protein)

Further genes annotated to more specific terms (2):
CHLRE_06g261150v5, CHLRE_06g277200v5
